Pentose phosphate pathway in Sanguibacter gelidistatuariae

Class: Carbohydrate degradation. Proteins placed by automatic annotation (unreviewed entries).

Sub-pathway: D-glyceraldehyde 3-phosphate and beta-D-fructose 6-phosphate from D-ribose 5-phosphate and D-xylulose 5-phosphate (non-oxidative stage)
Step 2 of 3: transaldolase (EC 2.2.1.2). Genes: tal (SAMN05216410_3032, A0A1G6T628)
  D-sedoheptulose 7-phosphate + D-glyceraldehyde 3-phosphate = D-erythrose 4-phosphate + beta-D-fructose 6-phosphate [RHEA:17053]

Sub-pathway: D-ribulose 5-phosphate from D-glucose 6-phosphate (oxidative stage)
Step 1 of 3: glucose-6-phosphate dehydrogenase (NADP(+)) (EC 1.1.1.49); glucose-6-phosphate dehydrogenase [NAD(P)(+)] (EC 1.1.1.363). Genes: zwf (SAMN05216410_1517, A0A1G6K6Z9), zwf (SAMN05216410_3033, A0A1G6T883)
  D-glucose 6-phosphate + NADP(+) = 6-phospho-D-glucono-1,5-lactone + NADPH + H(+) [RHEA:15841]
Step 2 of 3: 6-phosphogluconolactonase (EC 3.1.1.31). Genes: pgl (SAMN05216410_3035, A0A1G6T6D5)
  6-phospho-D-glucono-1,5-lactone + H2O = 6-phospho-D-gluconate + H(+) [RHEA:12556]
Step 3 of 3: phosphogluconate dehydrogenase (NADP(+)-dependent, decarboxylating) (EC 1.1.1.44). Genes: SAMN05216410_2719 (A0A1G6RM22)
  6-phospho-D-gluconate + NADP(+) = D-ribulose 5-phosphate + CO2 + NADPH [RHEA:10116]
